Organism: Dothidotthia symphoricarpi CBS 119687. Proteins placed by automatic annotation (unreviewed entries).

Member: UDP-N-acetylglucosamine--dolichyl-phosphate N-acetylglucosaminephosphotransferase (EC 2.7.8.15). Genes: P153DRAFT_370458 (A0A6A6A021)
  a di-trans,poly-cis-dolichyl phosphate + UDP-N-acetyl-alpha-D-glucosamine = an N-acetyl-alpha-D-glucosaminyl-diphospho-di-trans,poly-cis-dolichol + UMP [RHEA:13289]
Member: dolichyldiphosphatase (EC 3.6.1.43). Genes: P153DRAFT_291670 (A0A6A6AD56)
  a di-trans,poly-cis-dolichyl diphosphate + H2O = a di-trans,poly-cis-dolichyl phosphate + phosphate + H(+) [RHEA:14385]
Member: dolichyl-phosphate-mannose--protein mannosyltransferase (EC 2.4.1.109). Genes: P153DRAFT_317755 (A0A6A6AFF2), P153DRAFT_393907 (A0A6A6APL4)
  a di-trans,poly-cis-dolichyl beta-D-mannosyl phosphate + L-seryl-[protein] = 3-O-(alpha-D-mannosyl)-L-seryl-[protein] + a di-trans,poly-cis-dolichyl phosphate + H(+) [RHEA:17377]
  a di-trans,poly-cis-dolichyl beta-D-mannosyl phosphate + L-threonyl-[protein] = 3-O-(alpha-D-mannosyl)-L-threonyl-[protein] + a di-trans,poly-cis-dolichyl phosphate + H(+) [RHEA:53396]
Member: dolichyl-phosphate beta-D-mannosyltransferase (EC 2.4.1.83). Genes: P153DRAFT_363622 (A0A6A6AR57)
  a di-trans,poly-cis-dolichyl phosphate + GDP-alpha-D-mannose = a di-trans,poly-cis-dolichyl beta-D-mannosyl phosphate + GDP [RHEA:21184]
Member: dolichyl-diphosphooligosaccharide--protein glycotransferase (EC 2.4.99.18). Genes: P153DRAFT_333503 (A0A6A6ANT2)
  a di-trans,poly-cis-dolichyl diphosphooligosaccharide + L-asparaginyl-[protein] = N(4)-(oligosaccharide-(1->4)-N-acetyl-beta-D-glucosaminyl-(1->4)-N-acetyl-beta-D-glucosaminyl)-L-asparaginyl-[protein] + a di-trans,poly-cis-dolichyl diphosphate + H(+) [RHEA:22980]
Member: GDP-Man:Man2GlcNAc2-PP-dolichol alpha-1,6-mannosyltransferase (EC 2.4.1.257); GDP-Man:Man1GlcNAc2-PP-dolichol alpha-1,3-mannosyltransferase (EC 2.4.1.132). Genes: P153DRAFT_339984 (A0A6A6ACH4)
  an alpha-D-Man-(1->3)-beta-D-Man-(1->4)-beta-D-GlcNAc-(1->4)-alpha-D-GlcNAc-diphospho-di-trans,poly-cis-dolichol + GDP-alpha-D-mannose = an alpha-D-Man-(1->3)-[alpha-D-Man-(1->6)]-beta-D-Man-(1->4)-beta-D-GlcNAc-(1->4)-alpha-D-GlcNAc-diphospho-di-trans,poly-cis-dolichol + GDP + H(+) [RHEA:29519]
  a beta-D-Man-(1->4)-beta-D-GlcNAc-(1->4)-alpha-D-GlcNAc-diphospho-di-trans,poly-cis-dolichol + GDP-alpha-D-mannose = an alpha-D-Man-(1->3)-beta-D-Man-(1->4)-beta-D-GlcNAc-(1->4)-alpha-D-GlcNAc-diphospho-di-trans,poly-cis-dolichol + GDP + H(+) [RHEA:29515]
Member: GDP-Man:Man3GlcNAc2-PP-dolichol alpha-1,2-mannosyltransferase (EC 2.4.1.131). Genes: P153DRAFT_368467 (A0A6A6A8Z9)
  an alpha-D-Man-(1->3)-[alpha-D-Man-(1->6)]-beta-D-Man-(1->4)-beta-D-GlcNAc-(1->4)-alpha-D-GlcNAc-diphospho-di-trans,poly-cis-dolichol + 2 GDP-alpha-D-mannose = an alpha-D-Man-(1->2)-alpha-D-Man-(1->2)-alpha-D-Man-(1->3)-[alpha-D-Man-(1->6)]-beta-D-Man-(1->4)-beta-D-GlcNAc-(1->4)-alpha-D-GlcNAc-diphospho-di-trans,poly-cis-dolichol + 2 GDP + 2 H(+) [RHEA:29523]
Member: dolichyl-P-Man:Man5GlcNAc2-PP-dolichol alpha-1,3-mannosyltransferase (EC 2.4.1.258). Genes: P153DRAFT_366722 (A0A6A6AFX6)
  an alpha-D-Man-(1->2)-alpha-D-Man-(1->2)-alpha-D-Man-(1->3)-[alpha-D-Man-(1->6)]-beta-D-Man-(1->4)-beta-D-GlcNAc-(1->4)-alpha-D-GlcNAc-diphospho-di-trans,poly-cis-dolichol + a di-trans,poly-cis-dolichyl beta-D-mannosyl phosphate = an alpha-D-Man-(1->2)-alpha-D-Man-(1->2)-alpha-D-Man-(1->3)-[alpha-D-Man-(1->3)-alpha-D-Man-(1->6)]-beta-D-Man-(1->4)-beta-D-GlcNAc-(1->4)-alpha-D-GlcNAc-diphospho-di-trans,poly-cis-dolichol + a di-trans,poly-cis-dolichyl phosphate + H(+) [RHEA:29527]
Member: dolichyl-P-Man:Man7GlcNAc2-PP-dolichol alpha-1,6-mannosyltransferase (EC 2.4.1.260). Genes: P153DRAFT_332963 (A0A6A6ALB3)
  an alpha-D-Man-(1->2)-alpha-D-Man-(1->2)-alpha-D-Man-(1->3)-[alpha-D-Man-(1->2)-alpha-D-Man-(1->3)-alpha-D-Man-(1->6)]-beta-D-Man-(1->4)-beta-D-GlcNAc-(1->4)-alpha-D-GlcNAc-diphospho-di-trans,poly-cis-dolichol + a di-trans,poly-cis-dolichyl beta-D-mannosyl phosphate = an alpha-D-Man-(1->2)-alpha-D-Man-(1->2)-alpha-D-Man-(1->3)-[alpha-D-Man-(1->2)-alpha-D-Man-(1->3)-[alpha-D-Man-(1->6)]-alpha-D-Man-(1->6)]-beta-D-Man-(1->4)-beta-D-GlcNAc-(1->4)-alpha-D-GlcNAc-diphospho-di-trans,poly-cis-dolichol + a di-trans,poly-cis-dolichyl phosphate + H(+) [RHEA:29535]
Member: dolichyl-P-Glc:Glc2Man9GlcNAc2-PP-dolichol alpha-1,2-glucosyltransferase (EC 2.4.1.256). Genes: P153DRAFT_424542 (A0A6A6A857)
  an alpha-D-Glc-(1->3)-alpha-D-Glc-(1->3)-alpha-D-Man-(1->2)-alpha-D-Man-(1->2)-alpha-D-Man-(1->3)-[alpha-D-Man-(1->2)-alpha-D-Man-(1->3)-[alpha-D-Man-(1->2)-alpha-D-Man-(1->6)]-alpha-D-Man-(1->6)]-beta-D-Man-(1->4)-beta-D-GlcNAc-(1->4)-alpha-D-GlcNAc-diphospho-di-trans,poly-cis-dolichol + a di-trans,poly-cis-dolichyl beta-D-glucosyl phosphate = a alpha-D-Glc-(1->2)-alpha-D-Glc-(1->3)-alpha-D-Glc-(1->3)-alpha-D-Man-(1->2)-alpha-D-Man-(1->2)-alpha-D-Man-(1->3)-[alpha-D-Man-(1->2)-alpha-D-Man-(1->3)-[alpha-D-Man-(1->2)-alpha-D-Man-(1->6)]-alpha-D-Man-(1->6)]-beta-D-Man-(1->4)-beta-D-GlcNAc-(1->4)-alpha-D-GlcNAc-diphospho-di-trans,poly-cis-dolichol + a di-trans,poly-cis-dolichyl phosphate + H(+) [RHEA:29543]
Member: ditrans,polycis-polyprenyl diphosphate synthase [(2E,6E)-farnesyl diphosphate specific] (EC 2.5.1.87). Genes: P153DRAFT_363964 (A0A6A6AM87)
  n isopentenyl diphosphate + (2E,6E)-farnesyl diphosphate = a di-trans,poly-cis-polyprenyl diphosphate + n diphosphate [RHEA:53008]
Member: dolichyl-phosphate-mannose--protein mannosyltransferase (EC 2.4.1.109). Genes: P153DRAFT_364680 (A0A6A6AP24)
  a di-trans,poly-cis-dolichyl beta-D-mannosyl phosphate + L-threonyl-[protein] = 3-O-(alpha-D-mannosyl)-L-threonyl-[protein] + a di-trans,poly-cis-dolichyl phosphate + H(+) [RHEA:53396]
  a di-trans,poly-cis-dolichyl beta-D-mannosyl phosphate + L-seryl-[protein] = 3-O-(alpha-D-mannosyl)-L-seryl-[protein] + a di-trans,poly-cis-dolichyl phosphate + H(+) [RHEA:17377]
Member: mannosyl-oligosaccharide 1,2-alpha-mannosidase (EC 3.2.1.113). Genes: P153DRAFT_434246 (A0A6A6A4X8)
  N(4)-(alpha-D-Man-(1->2)-alpha-D-Man-(1->2)-alpha-D-Man-(1->3)-[alpha-D-Man-(1->2)-alpha-D-Man-(1->3)-[alpha-D-Man-(1->2)-alpha-D-Man-(1->6)]-alpha-D-Man-(1->6)]-beta-D-Man-(1->4)-beta-D-GlcNAc-(1->4)-beta-D-GlcNAc)-L-asparaginyl-[protein] (N-glucan mannose isomer 9A1,2,3B1,2,3) + 4 H2O = N(4)-(alpha-D-Man-(1->3)-[alpha-D-Man-(1->3)-[alpha-D-Man-(1->6)]-alpha-D-Man-(1->6)]-beta-D-Man-(1->4)-beta-D-GlcNAc-(1->4)-beta-D-GlcNAc)-L-asparaginyl-[protein] (N-glucan mannose isomer 5A1,2) + 4 beta-D-mannose [RHEA:56008]
  N(4)-(alpha-D-Man-(1->2)-alpha-D-Man-(1->2)-alpha-D-Man-(1->3)-[alpha-D-Man-(1->3)-[alpha-D-Man-(1->2)-alpha-D-Man-(1->6)]-alpha-D-Man-(1->6)]-beta-D-Man-(1->4)-beta-D-GlcNAc-(1->4)-beta-D-GlcNAc)-L-asparaginyl-[protein] (N-glucan mannose isomer 8A1,2,3B1,3) + 3 H2O = N(4)-(alpha-D-Man-(1->3)-[alpha-D-Man-(1->3)-[alpha-D-Man-(1->6)]-alpha-D-Man-(1->6)]-beta-D-Man-(1->4)-beta-D-GlcNAc-(1->4)-beta-D-GlcNAc)-L-asparaginyl-[protein] (N-glucan mannose isomer 5A1,2) + 3 beta-D-mannose [RHEA:56028]
Member: mannosyl-oligosaccharide 1,2-alpha-mannosidase (EC 3.2.1.113). Genes: P153DRAFT_360645 (A0A6A6A0G4), P153DRAFT_353471 (A0A6A6ATK4)
  N(4)-(alpha-D-Man-(1->2)-alpha-D-Man-(1->2)-alpha-D-Man-(1->3)-[alpha-D-Man-(1->3)-[alpha-D-Man-(1->2)-alpha-D-Man-(1->6)]-alpha-D-Man-(1->6)]-beta-D-Man-(1->4)-beta-D-GlcNAc-(1->4)-beta-D-GlcNAc)-L-asparaginyl-[protein] (N-glucan mannose isomer 8A1,2,3B1,3) + 3 H2O = N(4)-(alpha-D-Man-(1->3)-[alpha-D-Man-(1->3)-[alpha-D-Man-(1->6)]-alpha-D-Man-(1->6)]-beta-D-Man-(1->4)-beta-D-GlcNAc-(1->4)-beta-D-GlcNAc)-L-asparaginyl-[protein] (N-glucan mannose isomer 5A1,2) + 3 beta-D-mannose [RHEA:56028]
  N(4)-(alpha-D-Man-(1->2)-alpha-D-Man-(1->2)-alpha-D-Man-(1->3)-[alpha-D-Man-(1->2)-alpha-D-Man-(1->3)-[alpha-D-Man-(1->2)-alpha-D-Man-(1->6)]-alpha-D-Man-(1->6)]-beta-D-Man-(1->4)-beta-D-GlcNAc-(1->4)-beta-D-GlcNAc)-L-asparaginyl-[protein] (N-glucan mannose isomer 9A1,2,3B1,2,3) + 4 H2O = N(4)-(alpha-D-Man-(1->3)-[alpha-D-Man-(1->3)-[alpha-D-Man-(1->6)]-alpha-D-Man-(1->6)]-beta-D-Man-(1->4)-beta-D-GlcNAc-(1->4)-beta-D-GlcNAc)-L-asparaginyl-[protein] (N-glucan mannose isomer 5A1,2) + 4 beta-D-mannose [RHEA:56008]
Member: polyprenal reductase (EC 1.3.1.94). Genes: P153DRAFT_257293 (A0A6A6A3L2)
  a di-trans,poly-cis-dolichal + NADP(+) = a di-trans,poly-cis-polyprenal + NADPH + H(+) [RHEA:80727]
Other members. Genes: P153DRAFT_350323 (A0A6A5ZXP1), P153DRAFT_369508 (A0A6A6A2D1), P153DRAFT_400479 (A0A6A6A322), P153DRAFT_399613 (A0A6A6A4Q8), P153DRAFT_315519 (A0A6A6AHU3), P153DRAFT_315637 (A0A6A6AHY7), P153DRAFT_429268 (A0A6A6AMF9), P153DRAFT_364009 (A0A6A6ANF5), P153DRAFT_334962 (A0A6A6AP17), P153DRAFT_332991 (A0A6A6AQ08), P153DRAFT_332077 (A0A6A6AQZ5), P153DRAFT_427079 (A0A6A6ARD2), P153DRAFT_362220 (A0A6A6ARK5), P153DRAFT_328630 (A0A6A6AS67), P153DRAFT_381254 (A0A6A6AU53), P153DRAFT_427477 (A0A6A6AUH7)

Pathway: protein glycosylation (protein modification) in Dothidotthia symphoricarpi CBS 119687.
